# Protein homeostasis > protein quality control > ER Quality Control (ERQC) machinery > BiP chaperone system > ERdj3B-BiP-SDF2 chaperone complex > co-chaperone component ERdj3a

Organism: Populus trichocarpa
Source: MapMan bin assignment (PLAZA 5.0)

Genes assigned to this bin (2):
- LOC7491268 (dnaJ protein ERDJ3B)
- LOC7460444 (dnaJ protein ERDJ3B)

Identifier: 19.1.1.2.1.2
Parent bin: Protein homeostasis > protein quality control > ER Quality Control (ERQC) machinery > BiP chaperone system > ERdj3B-BiP-SDF2 chaperone complex
